Organism: Salarias fasciatus. Proteins placed by automatic annotation (unreviewed entries).

Member: phosphatidate phosphatase (EC 3.1.3.4); diacylglycerol diphosphate phosphatase (EC 3.6.1.75); 2-lysophosphatidate phosphatase (EC 3.1.3.106). Genes: plpp1a (A0A672IG45)
  a 1,2-diacyl-sn-glycero-3-phosphate + H2O = a 1,2-diacyl-sn-glycerol + phosphate [RHEA:27429]
  N-(octanoyl)-sphing-4-enine-1-phosphate + H2O = N-octanoylsphing-4-enine + phosphate [RHEA:62040]
  sphing-4-enine 1-phosphate + H2O = sphing-4-enine + phosphate [RHEA:27518]
  1,2-di-(9Z-octadecenoyl)-sn-glycero-3-phosphate + H2O = 1,2-di-(9Z-octadecenoyl)-sn-glycerol + phosphate [RHEA:43244]
  a monoacyl-sn-glycero-3-phosphate + H2O = a monoacylglycerol + phosphate [RHEA:46736]
  an N-acylsphing-4-enine 1-phosphate + H2O = an N-acylsphing-4-enine + phosphate [RHEA:33743]
  N-(9Z-octadecenoyl)-ethanolamine phosphate + H2O = N-(9Z-octadecenoyl) ethanolamine + phosphate [RHEA:62160]
  1,2-dihexadecanoyl-sn-glycero-3-phosphate + H2O = 1,2-dihexadecanoyl-sn-glycerol + phosphate [RHEA:43236]
  (9Z)-octadecenoyl-sn-glycero-3-phosphate + H2O = (9Z-octadecenoyl)-glycerol + phosphate [RHEA:50884]
  1-(9Z-octadecenoyl)-sn-glycero-3-phosphate + H2O = 1-(9Z-octadecenoyl)-sn-glycerol + phosphate [RHEA:39835]
  a 1,2-diacyl-sn-glycerol 3-diphosphate + H2O = a 1,2-diacyl-sn-glycero-3-phosphate + phosphate + H(+) [RHEA:27449]
  1-hexadecanoyl-2-(9Z-octadecenoyl)-sn-glycero-3-phosphate + H2O = 1-hexadecanoyl-2-(9Z-octadecenoyl)-sn-glycerol + phosphate [RHEA:41255]
  a 1-acyl-sn-glycero-3-phosphate + H2O = a 1-acyl-sn-glycerol + phosphate [RHEA:33155]
Member: phosphatidate phosphatase (EC 3.1.3.4); diacylglycerol diphosphate phosphatase (EC 3.6.1.75); 2-lysophosphatidate phosphatase (EC 3.1.3.106). Genes: LOC115398442 (A0A672IZR2)
  a 1,2-diacyl-sn-glycero-3-phosphate + H2O = a 1,2-diacyl-sn-glycerol + phosphate [RHEA:27429]
  N-(9Z-octadecenoyl)-ethanolamine phosphate + H2O = N-(9Z-octadecenoyl) ethanolamine + phosphate [RHEA:62160]
  1,2-dihexadecanoyl-sn-glycero-3-phosphate + H2O = 1,2-dihexadecanoyl-sn-glycerol + phosphate [RHEA:43236]
  a monoacyl-sn-glycero-3-phosphate + H2O = a monoacylglycerol + phosphate [RHEA:46736]
  (9Z)-octadecenoyl-sn-glycero-3-phosphate + H2O = (9Z-octadecenoyl)-glycerol + phosphate [RHEA:50884]
  N-(octanoyl)-sphing-4-enine-1-phosphate + H2O = N-octanoylsphing-4-enine + phosphate [RHEA:62040]
  sphing-4-enine 1-phosphate + H2O = sphing-4-enine + phosphate [RHEA:27518]
  1,2-di-(9Z-octadecenoyl)-sn-glycero-3-phosphate + H2O = 1,2-di-(9Z-octadecenoyl)-sn-glycerol + phosphate [RHEA:43244]
  an N-acylsphing-4-enine 1-phosphate + H2O = an N-acylsphing-4-enine + phosphate [RHEA:33743]
  a 1,2-diacyl-sn-glycerol 3-diphosphate + H2O = a 1,2-diacyl-sn-glycero-3-phosphate + phosphate + H(+) [RHEA:27449]
  1-(9Z-octadecenoyl)-sn-glycero-3-phosphate + H2O = 1-(9Z-octadecenoyl)-sn-glycerol + phosphate [RHEA:39835]
  1-hexadecanoyl-2-(9Z-octadecenoyl)-sn-glycero-3-phosphate + H2O = 1-hexadecanoyl-2-(9Z-octadecenoyl)-sn-glycerol + phosphate [RHEA:41255]
  a 1-acyl-sn-glycero-3-phosphate + H2O = a 1-acyl-sn-glycerol + phosphate [RHEA:33155]
Other members. Genes: lpcat4 (A0A672G4J2), lpcat2 (A0A672GA63), plpp4 (A0A672GVM7), LOC115396910 (A0A672HX17), plpp5 (A0A672J674)

Pathway: phospholipid metabolism (lipid metabolism) in Salarias fasciatus.
